Organism: Tepidimonas thermarum. Proteins placed by automatic annotation (unreviewed entries).

Sub-pathway: L-valine from pyruvate
Step 1 of 4: acetolactate synthase (EC 2.2.1.6). Genes: ilvH (Tther_00338, A0A554X7N0), ilvI (Tther_00337, A0A554X7T3)
  2 pyruvate + H(+) = (2S)-2-acetolactate + CO2 [RHEA:25249]
Step 2 of 4: ketol-acid reductoisomerase (NADP(+)) (EC 1.1.1.86); ketol-acid reductoisomerase [NAD(P)(+)] (EC 1.1.1.383). Genes: ilvC (Tther_00339, A0A554X7L7)
  (2R)-2,3-dihydroxy-3-methylbutanoate + NADP(+) = (2S)-2-acetolactate + NADPH + H(+) [RHEA:22068]
  (2R,3R)-2,3-dihydroxy-3-methylpentanoate + NADP(+) = (S)-2-ethyl-2-hydroxy-3-oxobutanoate + NADPH + H(+) [RHEA:13493]
Step 3 of 4: dihydroxy-acid dehydratase (EC 4.2.1.9). Genes: ilvD (Tther_01393, A0A554X1L5)
  (2R)-2,3-dihydroxy-3-methylbutanoate = 3-methyl-2-oxobutanoate + H2O [RHEA:24809]
  (2R,3R)-2,3-dihydroxy-3-methylpentanoate = (S)-3-methyl-2-oxopentanoate + H2O [RHEA:27694]
Step 4 of 4: branched-chain-amino-acid transaminase (EC 2.6.1.42). Genes: ilvE (Tther_01849, A0A554WYY6)
  L-valine + 2-oxoglutarate = 3-methyl-2-oxobutanoate + L-glutamate [RHEA:24813]
  L-leucine + 2-oxoglutarate = 4-methyl-2-oxopentanoate + L-glutamate [RHEA:18321]
  L-isoleucine + 2-oxoglutarate = (S)-3-methyl-2-oxopentanoate + L-glutamate [RHEA:24801]

Pathway: L-valine biosynthesis (amino-acid biosynthesis) in Tepidimonas thermarum.
